Organism: Schrenkiella parvula
Source: MapMan bin assignment (PLAZA 5.0)

Genes assigned to this bin (1):
- Sp4g15100

MapMan bin: Protein homeostasis > autophagy > nucleation complexes > complex-II component VPS38/UVRAG
Identifier: 19.3.2.6
Parent bin: Protein homeostasis > autophagy > nucleation complexes
